Lysine biosynthesis VI

Organism: Erythranthe guttata
Source: Plant Reactome R-MGU-1119419; GO: obsolete L-lysine biosynthetic process via diaminopimelate (GO:0009089)

Inferred computationally, by protein orthology, from the curated rice pathway; names of forms and residue numbers follow that pathway's proteins.

Part of: Amino acid biosynthesis

Steps (the source gives no order; links and order are inferred where one step's product is used by another):

1. aspartate kinase plastidic
Reaction: L-Asp + ATP → 4-Phospho-L-aspartate + ADP
Location: plastid stroma
Catalysed by: aspartate kinase, aspartate kinase activity (EC 2.7.2.4)
Where:
  L-Asp = L-aspartate(1-)
  4-Phospho-L-aspartate = 4-phospho-L-aspartic acid
  aspartate kinase = any of Homologues of aspartokinase (LOC_OS03G63330.1), Migut.C01380.1
  Homologues of aspartokinase (LOC_OS03G63330.1) = any of Migut.K01483.1, Migut.K01067.1
Leads to: step 2

2. aspartate-semialdehyde dehydrogenase plastidic
Reaction: 4-Phospho-L-aspartate + NADPH + H+ → L-Aspartate 4-semialdehyde + NADP+ + Pi
Location: plastid stroma
Catalysed by: Migut.E00492.1, aspartate-semialdehyde dehydrogenase (NADP+) activity (EC 1.2.1.11)
Where:
  L-Aspartate 4-semialdehyde = L-aspartic 4-semialdehyde
Follows, from another pathway: aspartate kinase (in Homoserine biosynthesis)
Leads to: step 3

3. dihydrodipicolinate synthase plastidic
Reaction: L-Aspartate 4-semialdehyde + PYR → 2,3-Dihydrodipicolinate + 2 H2O
Location: plastid stroma
Catalysed by: Homologues of dihydrodipicolinate synthase (LOC_OS04G18200.1), amine-lyase activity (EC 4.3.3)
Where:
  PYR = pyruvate
  2,3-Dihydrodipicolinate = (S)-2,3-dihydrodipicolinic acid
  Homologues of dihydrodipicolinate synthase (LOC_OS04G18200.1) = any of Migut.N00657.1, Migut.D02471.1
Leads to: step 4

4. dihydrodipicolinate reductase plastidic
Reaction: 2,3-Dihydrodipicolinate + H+ + NAD(P)H → L-2,3,4,5-Tetrahydrodipicolinate + NAD(P)+
Location: plastid stroma
Catalysed by: dihydrodipicolinate reductase, 4-hydroxy-tetrahydrodipicolinate reductase activity (EC 1.17.1.8)
Where:
  NAD(P)H = any of NADH, NADPH
  L-2,3,4,5-Tetrahydrodipicolinate = (S)-2,3,4,5-tetrahydrodipicolinate(2-)
  NAD(P)+ = any of NAD+, NADP+
  dihydrodipicolinate reductase = any of Homologues of dihydrodipicolinate reductase (LOC_OS02G24020.1), Migut.F00375.1
  Homologues of dihydrodipicolinate reductase (LOC_OS02G24020.1) = any of Migut.M01184.1, Migut.M00539.1
Follows, from another pathway: dihydrodipicolinate synthase (in Lysine biosynthesis I)
Leads to: step 5

5. diaminopimelate aminotransferase plastidic
Reaction: L-2,3,4,5-Tetrahydrodipicolinate + L-Glu + H2O → LL-2,6-Diaminopimelate + 2OG
Location: plastid stroma
Catalysed by: Migut.B00498.1, transaminase activity (EC 2.6.1)
Where:
  L-Glu = L-glutamate(1-)
  LL-2,6-Diaminopimelate = LL-2,6-diaminopimelic acid
  2OG = 2-oxoglutarate(2-)
Follows, from another pathway: dihydrodipicolinate reductase (in Lysine biosynthesis I)
Leads to: step 6

6. diaminopimelate epimerase plastidic
Reaction: LL-2,6-Diaminopimelate → meso-diaminopimelate
Location: plastid stroma
Catalysed by: Homologues of diaminopimelate epimerase (LOC_OS12G37960.1), diaminopimelate epimerase activity (EC 5.1.1.7)
Where:
  meso-diaminopimelate = meso-2,6-diaminopimelic acid
  Homologues of diaminopimelate epimerase (LOC_OS12G37960.1) = any of Migut.L01624.1, Migut.J00372.1
Leads to: step 7

7. diaminopimelate decarboxylase plastidic
Reaction: H+ + meso-diaminopimelate → CO2 + L-Lys
Location: plastid stroma
Catalysed by: Migut.N01253.1, diaminopimelate decarboxylase activity (EC 4.1.1.20)
Where:
  L-Lys = L-lysinium(1+)
Follows, from another pathway: diaminopimelate epimerase (in Lysine biosynthesis I)

Members (13): Migut.B00498.1, Migut.C01380.1, Migut.D02471.1, Migut.E00492.1, Migut.F00375.1, Migut.J00372.1, Migut.K01067.1, Migut.K01483.1, Migut.L01624.1, Migut.M00539.1, Migut.M01184.1, Migut.N00657.1, Migut.N01253.1